A KEGG organism pathway
Organism: Priestia aryabhattai (Prokaryotes > Bacteria > Bacilli > Priestia)
Genes are placed on KEGG's reference pathway by orthology. The organism may not use every step.
Only part of this genome's gene assignments is listed here.

## Reactions
  L-4-Hydroxyphenylglycine + L-Arginine + L-Serine => Nocardicin G. 5 ATP + 3 L-4-Hydroxyphenylglycine + L-Arginine + L-Serine + H2O <=> 5 AMP + 5 Diphosphate + Nocardicin G + L-4-Hydroxyphenylglycyl-L-arginine (R10880). Catalysed by MbtH protein: I5S86_11795.
  Sulfate => Adenylyl sulfate. ATP + Sulfate <=> Diphosphate + Adenylyl sulfate (R00529, EC 2.7.7.4). Catalysed by bifunctional enzyme CysN/CysC: cysN (I5S86_05595); sulfate adenylyltransferase subunit 2: cysD (I5S86_05590).
  (2S,4S)-4-Hydroxy-2,3,4,5-tetrahydrodipicolinate => 2,3,4,5-Tetrahydrodipicolinate. 2,3,4,5-Tetrahydrodipicolinate + NAD+ + H2O <=> (2S,4S)-4-Hydroxy-2,3,4,5-tetrahydrodipicolinate + NADH + H+ (R04198, EC 1.17.1.8). Catalysed by 4-hydroxy-tetrahydrodipicolinate reductase: dapB (I5S86_04455).
  (2S,4S)-4-Hydroxy-2,3,4,5-tetrahydrodipicolinate => 2,3,4,5-Tetrahydrodipicolinate. 2,3,4,5-Tetrahydrodipicolinate + NADP+ + H2O <=> (2S,4S)-4-Hydroxy-2,3,4,5-tetrahydrodipicolinate + NADPH + H+ (R04199, EC 1.17.1.8). Catalysed by 4-hydroxy-tetrahydrodipicolinate reductase: dapB.

## Other genes on the map
  asd (I5S86_08645): aspartate-semialdehyde dehydrogenase [K00133; EC 1.2.1.11]

This pathway is Monobactam biosynthesis - Priestia aryabhattai.
KEGG pathway parh00261
Class: Metabolism > Biosynthesis of other secondary metabolites

Monobactams are beta-lactam antibiotics containing a monocyclic beta-lactam nucleus, which is structurally different from penicillin and cephalosporin core structures with another fused ring. This diagram shows biosynthesis of nocardicin A, a naturally occurring monobactam, via the pentapeptide formed by condensation of L-4-hydroxyphenylglycine (L-pHPG), L-arginine and L-serine. Other naturally occurring monobactams are also shown but the biosynthetic pathway is not yet fully characterized. Sulfazecin and other 3-aminomonobactamic acid derivatives are derived from serine or threonine, and tabtoxinine-beta-lactam is a phytotoxin. Aztreonam, a synthetic monobactam originally isolated as SQ 26,180 from Chromobacterium violaceum, is the first clinically used monobactam.
